L-lysine biosynthesis via AAA pathway in Granulosicoccus antarcticus IMCC3135

Class: Amino-acid biosynthesis. Proteins placed by automatic annotation (unreviewed entries).

Sub-pathway: L-lysine from L-alpha-aminoadipate (fungal route)
Step 3 of 3: saccharopine dehydrogenase (NAD(+), L-lysine-forming) (EC 1.5.1.7). Genes: IMCC3135_26915 (A0A2Z2P061)
  L-saccharopine + NAD(+) + H2O = L-lysine + 2-oxoglutarate + NADH + H(+) [RHEA:12440]
